MIRBASE_MIR8656
Gossypium raimondii, PlantGSEA

Predicted targets of miR8656

Genes (11):
Gorai.001G267600 Gorai.002G121600 Gorai.002G177000 Gorai.003G002400 Gorai.004G250400 Gorai.006G137800 Gorai.007G193400 Gorai.011G025700 Gorai.012G002600 Gorai.012G098900 Gorai.013G207200
